Organism: Streptomyces violaceusniger Tu 4113. Proteins placed by automatic annotation (unreviewed entries).

Member: thymidylate synthase (FAD) (EC 2.1.1.148). Genes: thyX (Strvi_2077, G2NTG1)
  dUMP + (6R)-5,10-methylene-5,6,7,8-tetrahydrofolate + NADPH + H(+) = dTMP + (6S)-5,6,7,8-tetrahydrofolate + NADP(+) [RHEA:29043]

Pathway: dTTP biosynthesis (pyrimidine metabolism) in Streptomyces violaceusniger Tu 4113.
